L-lysine degradation via saccharopine pathway in Flagellimonas flava

Class: Amino-acid degradation. Proteins placed by automatic annotation (unreviewed entries).

Sub-pathway: glutaryl-CoA from L-lysine
Step 6 of 6: dihydrolipoyllysine-residue succinyltransferase (EC 2.3.1.61). Genes: SAMN04488116_2050 (A0A1M5LR86)
  N(6)-[(R)-dihydrolipoyl]-L-lysyl-[protein] + succinyl-CoA = N(6)-[(R)-S(8)-succinyldihydrolipoyl]-L-lysyl-[protein] + CoA [RHEA:15213]
